Organism: Ananas comosus

Inferred computationally, by protein orthology, from the curated rice pathway; names of forms and residue numbers follow that pathway's proteins.

Steps in order:

Step 1. CDP-DAG synthesis
Inputs: CTP [cytosol] + PA [cytosol]
Outputs: CDP-DAG [endoplasmic reticulum membrane] + PPi [cytosol]
Catalysed by: Aco018097.1.path1 [endoplasmic reticulum membrane], phosphatidate cytidylyltransferase activity (EC 2.7.7.41)
Where:
  PA = phosphatidate(2-)
  CDP-DAG = CDP-diacylglycerol(2-)
Follows, from another pathway: Synthesis of phosphatidic acid
Next: step 2
Leads on, in another pathway, to: Synthesis of phosphatidylserine

Step 2. CDP-diacylglycerol+glycerol-3-phosphate-->phosphatidylglycerol phosphate+CMP
Inputs: CDP-DAG [mitochondrial inner membrane] + G3P [mitochondrial matrix]
Outputs: CMP [mitochondrial matrix] + Phosphatidylglycerol phosphate [mitochondrial inner membrane]
Catalysed by: Aco002071.1.path1 [mitochondrial inner membrane], CDP-diacylglycerol-glycerol-3-phosphate 3-phosphatidyltransferase activity (EC 2.7.8.5)
Where:
  G3P = sn-glycerol 3-phosphate(2-)
  CMP = cytidine 5'-monophosphate(2-)
Next: step 3

Step 3. phosphatidylglycerol-phosphate+H2O-->phosphatidyl-glycerol+phosphate
Inputs: H2O [mitochondrial matrix] + Phosphatidylglycerol phosphate [mitochondrial inner membrane]
Outputs: Pi [mitochondrial matrix] + L-1-phosphatidyl-glycerol [mitochondrial inner membrane]
Catalysed by: Phosphatidylglycerophosphatase (Aco021733.1.path1) [mitochondrial matrix], phosphatidylglycerophosphatase activity (EC 3.1.3.27)
Where:
  L-1-phosphatidyl-glycerol = an L-1-phosphatidyl-glycerol
Next: step 4

Step 4. phosphatidyl-glycerol+CDP-diacylglycerol-->Cardiolipin+CMP
Inputs: L-1-phosphatidyl-glycerol [mitochondrial inner membrane] + CDP-DAG [mitochondrial inner membrane]
Outputs: cardiolipin [mitochondrial inner membrane] + CMP [mitochondrial matrix]
Catalysed by: LOC109709553 [mitochondrial inner membrane], cardiolipin synthase activity (EC 2.7.8)

Participating genes (4): Aco002071.1.path1, Aco018097.1.path1, Aco021733.1.path1, LOC109709553

Pathway: Cardiolipin biosynthesis
Plant Reactome R-ACO-1119260; GO: cardiolipin biosynthetic process (GO:0032049)

Parent pathway: Fatty acid and lipid metabolism